UMP biosynthesis via salvage pathway in Maritimibacter harenae

Class: Pyrimidine metabolism. Proteins placed by automatic annotation (unreviewed entries).

Sub-pathway: UMP from uracil
Step 1 of 1: uracil phosphoribosyltransferase (EC 2.4.2.9). Genes: upp (GQE99_06310, A0A845M0I2)
  UMP + diphosphate = 5-phospho-alpha-D-ribose 1-diphosphate + uracil [RHEA:13017]
